MapMan bin: glycolysis > plastid branch > pyruvate kinase (PK)
Species: Physcomitrium patens
Database: MapMan bin assignment (MapMan 3, cosmoss V1.6)
Identifier: 4.2.15
Parent bin: glycolysis > plastid branch

Genes assigned to this bin (25):
Pp1s225_4V6.2, Pp1s205_25V6.1, Pp1s333_15V6.1, Pp1s225_4V6.1, Pp1s90_134V6.1, Pp1s225_4V6.3, Pp1s198_6V6.1, Pp1s90_85V6.3, Pp1s124_70V6.2, Pp1s90_133V6.1, Pp1s392_18V6.2, Pp1s392_18V6.5, Pp1s318_21V6.1, Pp1s90_85V6.4, Pp1s124_70V6.1, Pp1s90_133V6.2, Pp1s392_18V6.1, Pp1s225_6V6.1, Pp1s70_15V6.1, Pp1s449_9V6.1, Pp1s284_7V6.1, Pp1s392_18V6.3, Pp1s392_18V6.4, Pp1s90_85V6.1, Pp1s90_85V6.2
